Organism: Neobacillus thermocopriae. Proteins placed by automatic annotation (unreviewed entries).

Sub-pathway: L-ornithine and urea from L-arginine
Step 1 of 1: arginase (EC 3.5.3.1). Genes: rocF (G4Z05_10255, A0A6B3TS91)
  L-arginine + H2O = urea + L-ornithine [RHEA:20569]

Pathway: urea cycle (nitrogen metabolism) in Neobacillus thermocopriae.
